L-leucine biosynthesis in Photorhabdus stackebrandtii

Class: Amino-acid biosynthesis. Proteins placed by automatic annotation (unreviewed entries).

Sub-pathway: L-leucine from 3-methyl-2-oxobutanoate
Step 1 of 4: 2-isopropylmalate synthase (EC 2.3.3.13). Genes: leuA (C5470_10555, A0A7X5TMA9)
  3-methyl-2-oxobutanoate + acetyl-CoA + H2O = (2S)-2-isopropylmalate + CoA + H(+) [RHEA:21524]
Step 2 of 4: 3-isopropylmalate dehydratase (EC 4.2.1.33). Genes: leuD (C5470_10570, A0A7X5TL68), leuC (C5470_10565, A0A7X5TLW0)
  (2R,3S)-3-isopropylmalate = (2S)-2-isopropylmalate [RHEA:32287]
Step 3 of 4: 3-isopropylmalate dehydrogenase (EC 1.1.1.85). Genes: leuB (C5470_10560, A0A7X5TLL8)
  (2R,3S)-3-isopropylmalate + NAD(+) = 4-methyl-2-oxopentanoate + CO2 + NADH [RHEA:32271]
Step 4 of 4: branched-chain-amino-acid transaminase (EC 2.6.1.42). Genes: ilvE (C5470_15660, A0A7X5TM25)
  L-isoleucine + 2-oxoglutarate = (S)-3-methyl-2-oxopentanoate + L-glutamate [RHEA:24801]
  L-leucine + 2-oxoglutarate = 4-methyl-2-oxopentanoate + L-glutamate [RHEA:18321]
  L-valine + 2-oxoglutarate = 3-methyl-2-oxobutanoate + L-glutamate [RHEA:24813]
